A KEGG organism pathway
Organism: Pseudarthrobacter psychrotolerans (Prokaryotes > Bacteria > Actinomycetota > Pseudarthrobacter)
Projected from a reference pathway through KEGG orthologs, so not all of it need apply to this organism.

[Reactions]
Acetyl-CoA <=> Acetyl phosphate. Acetyl-CoA + Orthophosphate <=> CoA + Acetyl phosphate (R00230, EC 2.3.1.8). Catalysed by phosphate acetyltransferase: GU243_11490.
L-Cysteate => Taurine. L-Cysteate <=> Taurine + CO2 (R01682, EC 4.1.1.15). Catalysed by glutamate decarboxylase: GU243_21300.
Sulfoacetaldehyde => Acetyl phosphate + Sulfite. Sulfoacetaldehyde + Orthophosphate <=> Acetyl phosphate + Sulfite (R05651, EC 2.3.3.15). Catalysed by sulfoacetaldehyde acetyltransferase: xsc (GU243_14365).
L-Glutamate => 2-Oxoglutarate. L-Glutamate + NAD+ + H2O <=> 2-Oxoglutarate + Ammonia + NADH + H+ (R00243, EC 1.4.1.2). Catalysed by glutamate dehydrogenase: GU243_07605.
Taurine => 5-L-Glutamyl-taurine. (5-L-Glutamyl)-peptide + Taurine <=> Peptide + 5-L-Glutamyl-taurine (R01687, EC 2.3.2.2). Catalysed by gamma-glutamyltranspeptidase / glutathione hydrolase: ggt (GU243_04010).
L-Alanine <=> Pyruvate. L-Alanine + NAD+ + H2O <=> Pyruvate + Ammonia + NADH + H+ (R00396, EC 1.4.1.1). Catalysed by alanine dehydrogenase: ald (GU243_14340), ald (GU243_16555).
3-Sulfino-L-alanine => Hypotaurine. 3-Sulfino-L-alanine <=> Hypotaurine + CO2 (R02466, EC 4.1.1.15). Catalysed by glutamate decarboxylase: GU243_21300.

The pathway described above: Taurine and hypotaurine metabolism - Pseudarthrobacter psychrotolerans
KEGG pathway psey00430
Class: Metabolism > Metabolism of other amino acids
